A KEGG organism pathway
Organism: Antarctobacter heliothermus (Prokaryotes > Bacteria > Alphaproteobacteria > Antarctobacter)
Projected from a reference pathway through KEGG orthologs, so not all of it need apply to this organism.

Reaction sequence 1:
1. Acetyl-CoA + Oxaloacetate <=> Citrate. Citrate + CoA <=> Acetyl-CoA + H2O + Oxaloacetate (R00351, EC 2.3.3.1). Catalysed by citrate synthase: ANTHELSMS3_02758.
2. Citrate <=> Isocitrate. Citrate <=> cis-Aconitate + H2O (R01325, EC 4.2.1.3). Catalysed by aconitate hydratase: citB (ANTHELSMS3_04598), acnA (ANTHELSMS3_03687). Then: Isocitrate <=> cis-Aconitate + H2O (R01900, EC 4.2.1.3). Catalysed by aconitate hydratase: citB, acnA. Alternatively: Citrate <=> Isocitrate (R01324, EC 4.2.1.3). Catalysed by aconitate hydratase: citB, acnA.
3. Isocitrate => 2-Oxoglutarate. Isocitrate + NADP+ <=> Oxalosuccinate + NADPH + H+ (R01899, EC 1.1.1.42). Catalysed by isocitrate dehydrogenase: ANTHELSMS3_03368, ANTHELSMS3_01089. Then: Oxalosuccinate <=> 2-Oxoglutarate + CO2 (R00268, EC 1.1.1.42). Catalysed by isocitrate dehydrogenase: ANTHELSMS3_03368, ANTHELSMS3_01089. Alternatively: Isocitrate + NADP+ <=> 2-Oxoglutarate + CO2 + NADPH + H+ (R00267, EC 1.1.1.42). Catalysed by isocitrate dehydrogenase: ANTHELSMS3_03368, ANTHELSMS3_01089.
4. 2-Oxoglutarate + Enzyme N6-(lipoyl)lysine => [Dihydrolipoyllysine-residue succinyltransferase] S-succinyldihydrolipoyllysine. 2-Oxoglutarate + Thiamin diphosphate <=> 3-Carboxy-1-hydroxypropyl-ThPP + CO2 (R00621, EC 1.2.4.2). Catalysed by 2-oxoglutarate dehydrogenase E1 component: sucA (ANTHELSMS3_02119). Then: 3-Carboxy-1-hydroxypropyl-ThPP + Enzyme N6-(lipoyl)lysine <=> [Dihydrolipoyllysine-residue succinyltransferase] S-succinyldihydrolipoyllysine + Thiamin diphosphate (R03316, EC 1.2.4.2). Catalysed by 2-oxoglutarate dehydrogenase E1 component: sucA. Alternatively: 2-Oxoglutarate + Enzyme N6-(lipoyl)lysine <=> [Dihydrolipoyllysine-residue succinyltransferase] S-succinyldihydrolipoyllysine + CO2 (R01700, EC 1.2.4.2). Catalysed by 2-oxoglutarate dehydrogenase E1 component: sucA.
5. [Dihydrolipoyllysine-residue succinyltransferase] S-succinyldihydrolipoyllysine <=> Succinyl-CoA + Enzyme N6-(dihydrolipoyl)lysine. Succinyl-CoA + Enzyme N6-(dihydrolipoyl)lysine <=> CoA + [Dihydrolipoyllysine-residue succinyltransferase] S-succinyldihydrolipoyllysine (R02570, EC 2.3.1.61). Catalysed by 2-oxoglutarate dehydrogenase E2 component (dihydrolipoamide succinyltransferase): sucB (ANTHELSMS3_02118).
6. Enzyme N6-(dihydrolipoyl)lysine <=> Enzyme N6-(lipoyl)lysine. Enzyme N6-(dihydrolipoyl)lysine + NAD+ <=> Enzyme N6-(lipoyl)lysine + NADH + H+ (R07618, EC 1.8.1.4). Catalysed by dihydrolipoyl dehydrogenase: lpdA (ANTHELSMS3_01275), lpd3 (ANTHELSMS3_02115), lpd (ANTHELSMS3_02957).
7. Succinyl-CoA <=> Succinate. ATP + Succinate + CoA <=> ADP + Orthophosphate + Succinyl-CoA (R00405, EC 6.2.1.5). Catalysed by succinyl-CoA synthetase alpha subunit: sucD (ANTHELSMS3_02120); succinyl-CoA synthetase beta subunit: sucC (ANTHELSMS3_02122).
8. Succinate <=> Fumarate. Quinone + Succinate <=> Hydroquinone + Fumarate (R02164, EC 1.3.5.1). Catalysed by succinate dehydrogenase flavoprotein subunit: sdhA (ANTHELSMS3_02134); succinate dehydrogenase iron-sulfur subunit: sdhB (ANTHELSMS3_02138); succinate dehydrogenase cytochrome b subunit: sdhC (ANTHELSMS3_02132); succinate dehydrogenase membrane anchor subunit: ANTHELSMS3_02133.
9. Fumarate <=> (S)-Malate. (S)-Malate <=> Fumarate + H2O (R01082, EC 4.2.1.2). Catalysed by fumarate hydratase, class II: fumC (ANTHELSMS3_03474).
10. (S)-Malate <=> Oxaloacetate. (S)-Malate + NAD+ <=> Oxaloacetate + NADH + H+ (R00342, EC 1.1.1.37). Catalysed by malate dehydrogenase: ANTHELSMS3_02124.

Reaction sequence 2:
1. Pyruvate + Thiamin diphosphate => 2-(alpha-Hydroxyethyl)thiamine diphosphate. Pyruvate + Thiamin diphosphate <=> 2-(alpha-Hydroxyethyl)thiamine diphosphate + CO2 (R00014, EC 1.2.4.1). Catalysed by pyruvate dehydrogenase E1 component subunit alpha: ANTHELSMS3_03041; pyruvate dehydrogenase E1 component subunit beta: bfmBAB (ANTHELSMS3_03039); pyruvate dehydrogenase E1 component: ANTHELSMS3_01273, ANTHELSMS3_02311.
2. 2-(alpha-Hydroxyethyl)thiamine diphosphate + Enzyme N6-(lipoyl)lysine <=> [Dihydrolipoyllysine-residue acetyltransferase] S-acetyldihydrolipoyllysine + Thiamin diphosphate (R03270, EC 1.2.4.1). Catalysed by pyruvate dehydrogenase E1 component subunit alpha: ANTHELSMS3_03041; pyruvate dehydrogenase E1 component subunit beta: bfmBAB; pyruvate dehydrogenase E1 component: ANTHELSMS3_01273, ANTHELSMS3_02311.
3. [Dihydrolipoyllysine-residue acetyltransferase] S-acetyldihydrolipoyllysine <=> Acetyl-CoA + Enzyme N6-(dihydrolipoyl)lysine. Acetyl-CoA + Enzyme N6-(dihydrolipoyl)lysine <=> CoA + [Dihydrolipoyllysine-residue acetyltransferase] S-acetyldihydrolipoyllysine (R02569, EC 2.3.1.12). Catalysed by pyruvate dehydrogenase E2 component (dihydrolipoyllysine-residue acetyltransferase): ANTHELSMS3_01274, pdhC (ANTHELSMS3_03037), ANTHELSMS3_02312.
- Alternative to steps 1-3: Pyruvate => Acetyl-CoA. Pyruvate + CoA + NAD+ <=> Acetyl-CoA + CO2 + NADH + H+ (R00209, EC 1.2.1.104). Catalysed by pyruvate dehydrogenase E1 component subunit alpha: ANTHELSMS3_03041; pyruvate dehydrogenase E1 component subunit beta: bfmBAB; pyruvate dehydrogenase E1 component: ANTHELSMS3_01273, ANTHELSMS3_02311; dihydrolipoyl dehydrogenase: lpdA, lpd3, lpd; pyruvate dehydrogenase E2 component (dihydrolipoyllysine-residue acetyltransferase): ANTHELSMS3_01274, pdhC, ANTHELSMS3_02312.
4. Enzyme N6-(dihydrolipoyl)lysine <=> Enzyme N6-(lipoyl)lysine. Reaction R07618 (lpdA, lpd3, lpd), as in step 6 of reaction sequence 1.

Further reactions:
- Oxaloacetate => Phosphoenolpyruvate. ATP + Oxaloacetate <=> ADP + Phosphoenolpyruvate + CO2 (R00341, EC 4.1.1.49). Catalysed by phosphoenolpyruvate carboxykinase (ATP): pckA (ANTHELSMS3_00709).
- Pyruvate => Oxaloacetate. ATP + Pyruvate + HCO3- <=> ADP + Orthophosphate + Oxaloacetate (R00344, EC 6.4.1.1). Catalysed by pyruvate carboxylase: cfiB (ANTHELSMS3_04055).

Compounds on the reference map, across all species:
Pyruvate; Acetyl-CoA; 2-Oxoglutarate; Oxaloacetate; Succinate; Thiamin diphosphate; Phosphoenolpyruvate; Succinyl-CoA; Fumarate; (S)-Malate; Citrate; Isocitrate; cis-Aconitate; 2-(alpha-Hydroxyethyl)thiamine diphosphate; Oxalosuccinate; 3-Carboxy-1-hydroxypropyl-ThPP; Enzyme N6-(lipoyl)lysine; Enzyme N6-(dihydrolipoyl)lysine; [Dihydrolipoyllysine-residue succinyltransferase] S-succinyldihydrolipoyllysine; [Dihydrolipoyllysine-residue acetyltransferase] S-acetyldihydrolipoyllysine

Name of this pathway: Citrate cycle (TCA cycle) - Antarctobacter heliothermus
KEGG pathway aht00020
Class: Metabolism > Carbohydrate metabolism

The citrate cycle (TCA cycle, Krebs cycle) is an important aerobic pathway for the final steps of the oxidation of carbohydrates and fatty acids. The cycle starts with acetyl-CoA, the activated form of acetate, derived from glycolysis and pyruvate oxidation for carbohydrates and from beta oxidation of fatty acids. The two-carbon acetyl group in acetyl-CoA is transferred to the four-carbon compound of oxaloacetate to form the six-carbon compound of citrate. In a series of reactions two carbons in citrate are oxidized to CO2 and the reaction pathway supplies NADH for use in the oxidative phosphorylation and other metabolic processes. The pathway also supplies important precursor metabolites including 2-oxoglutarate. At the end of the cycle the remaining four-carbon part is transformed back to oxaloacetate. According to the genome sequence data, many organisms seem to lack genes for the full cycle, but contain genes for specific segments.

Modules complete in this genome:
- Citrate cycle, first carbon oxidation, oxaloacetate => 2-oxoglutarate (M00010)
- Citrate cycle, second carbon oxidation, 2-oxoglutarate => oxaloacetate (M00011)
- Gluconeogenesis, oxaloacetate => fructose-6P (M00003)
- Citrate cycle (TCA cycle, Krebs cycle) (M00009)
- Pyruvate oxidation, pyruvate => acetyl-CoA (M00307)

Related pathways:
- Glycolysis / Gluconeogenesis; Ascorbate and aldarate metabolism; Fatty acid biosynthesis; Fatty acid degradation; Oxidative phosphorylation; Arginine biosynthesis; Alanine, aspartate and glutamate metabolism; Valine, leucine and isoleucine degradation; Tyrosine metabolism; D-Amino acid metabolism; Glyoxylate and dicarboxylate metabolism
